Organism: Serpentinimonas raichei. Proteins placed by automatic annotation (unreviewed entries).

Sub-pathway: L-homocysteine from S-adenosyl-L-homocysteine
Step 1 of 1: adenosylhomocysteinase (EC 3.13.2.1). Genes: ahcY (SRAA_1970, A0A060NSH8)
  S-adenosyl-L-homocysteine + H2O = L-homocysteine + adenosine [RHEA:21708]

Pathway: L-homocysteine biosynthesis (amino-acid biosynthesis) in Serpentinimonas raichei.
